Organism: Paremcibacter congregatus ZYLT, genome GCF_006385135.1 (Alphaproteobacteria); 11 of 24 orthologous groups of one pathway present.

- CysG, Uroporphyrinogen-III C-methyltransferase (COG0007; EC 2.1.1.107): FIV45_RS12960 (WP_099475313.1, 291 aa)
  uroporphyrinogen III + 2 S-adenosyl-L-methionine = precorrin-2 + 2 S-adenosyl-L-homocysteine + H(+)
- CobN, Cobalamin biosynthesis protein CobN, Mg-chelatase (COG1429; EC 6.6.1.2): FIV45_RS12025 (WP_165776962.1, 1320 aa)
  hydrogenobyrinate a,c-diamide + Co(2+) + ATP + H2O = cob(II)yrinate a,c diamide + ADP + phosphate + 5 H(+)
- CobT2, Cobalamin biosynthesis cobaltochelatase CobT subunit (COG4547; EC 6.6.1.2): FIV45_RS14860 (WP_099470823.1, 624 aa)
  hydrogenobyrinate a,c-diamide + Co(2+) + ATP + H2O = cob(II)yrinate a,c diamide + ADP + phosphate + 5 H(+)
- BtuR, ATP:corrinoid adenosyltransferase (COG2109; EC 2.5.1.17): FIV45_RS04680 (WP_099471240.1, 208 aa)
  (1) 2 cob(II)alamin + reduced [electron-transfer flavoprotein] + 2 ATP = 2 adenosylcob(III)alamin + 2 triphosphate + oxidized [electron-transfer flavoprotein] + 3 H(+). (2) 2 cob(II)yrinate a,c diamide + reduced [electron-transfer flavoprotein] + 2 ATP = 2 adenosylcob(III)yrinate a,c-diamide + 2 triphosphate + oxidized [electron-transfer flavoprotein] + 3 H(+)
- PduO, Cob(II)alamin adenosyltransferase (COG2096; EC 2.5.1.17): FIV45_RS15350 (WP_099473161.1, 187 aa)
  (1) 2 cob(II)alamin + reduced [electron-transfer flavoprotein] + 2 ATP = 2 adenosylcob(III)alamin + 2 triphosphate + oxidized [electron-transfer flavoprotein] + 3 H(+). (2) 2 cob(II)yrinate a,c diamide + reduced [electron-transfer flavoprotein] + 2 ATP = 2 adenosylcob(III)yrinate a,c-diamide + 2 triphosphate + oxidized [electron-transfer flavoprotein] + 3 H(+)
- CobQ, Cobyric acid synthase (COG1492; EC 6.3.5.10): FIV45_RS00765 (WP_099474479.1, 485 aa)
  adenosylcob(III)yrinate a,c-diamide + 4 L-glutamine + 4 ATP + 4 H2O = adenosylcob(III)yrate + 4 L-glutamate + 4 ADP + 4 phosphate + 4 H(+)
- CbiB, Cobalamin biosynthesis protein CobD/CbiB (COG1270; EC 6.3.1.10): FIV45_RS04690 (WP_204602017.1, 333 aa)
  (1) (R)-1-aminopropan-2-yl phosphate + adenosylcob(III)yrate + ATP = adenosylcob(III)inamide phosphate + ADP + phosphate + H(+). (2) (R)-1-aminopropan-2-ol + adenosylcob(III)yrate + ATP = adenosylcob(III)inamide + ADP + phosphate + H(+)
- CobU, Adenosyl cobinamide kinase/adenosyl cobinamide phosphate guanylyltransferase (COG2087; EC 2.7.7.62;EC 2.7.1.156): FIV45_RS04655 (WP_099471235.1, 178 aa)
  adenosylcob(III)inamide phosphate + GTP + H(+) = adenosylcob(III)inamide-GDP + diphosphate; (1) adenosylcob(III)inamide + GTP = adenosylcob(III)inamide phosphate + GDP + H(+). (2) adenosylcob(III)inamide + ATP = adenosylcob(III)inamide phosphate + ADP + H(+)
- CobS, Cobalamin synthase CobS (adenosylcobinamide-GDP ribazoletransferase) (COG0368; EC 2.7.8.26): FIV45_RS04665 (WP_099471237.1, 269 aa)
  (1) alpha-ribazole + adenosylcob(III)inamide-GDP = adenosylcob(III)alamin + GMP + H(+). (2) alpha-ribazole 5'-phosphate + adenosylcob(III)inamide-GDP = adenosylcob(III)alamin 5'-phosphate + GMP + H(+)
- SirB, Sirohydrochlorin ferrochelatase (COG2138; EC 4.99.1.3): FIV45_RS16080 (WP_099473432.1, 255 aa)
  (1) Co-sirohydrochlorin + 2 H(+) = sirohydrochlorin + Co(2+). (2) Co-precorrin-2 + 3 H(+) = precorrin-2 + Co(2+)
- CobT, NaMN:DMB phosphoribosyltransferase (COG2038; EC 2.4.2.21): FIV45_RS04660 (WP_099471236.1, 340 aa)
  5,6-dimethylbenzimidazole + nicotinate beta-D-ribonucleotide = alpha-ribazole 5'-phosphate + nicotinate + H(+)
Not found in this genome: CobF (COG2243), CobJ (COG1010), CobM (COG2875), CobK (COG2099), CobL (COG2241), CobL (COG2242), CobH (COG2082), CobB (COG1797), CobY (COG2266), CbiK (COG4822), CbiG (COG2073), CbiD (COG1903), CbiZ (COG1865)

Pathway or system: Cobalamine/B12 biosynthesis.
